# Candidatus Nucleicultrix amoebiphila FS5

Carbohydrate-active enzymes of this genome, by CAZy family (locus or protein name [GenBank protein]).
Taxonomy ID: 1414854
Lineage: cellular organisms; Bacteria; Pseudomonadati; Pseudomonadota; Alphaproteobacteria; Holosporales; Candidatus Nucleicultricaceae; Candidatus Nucleicultrix; Candidatus Nucleicultrix amoebiphila
Glycoside Hydrolases (GH) in 2 proteins; GlycosylTransferases (GT) in 14 proteins; Carbohydrate-Binding Modules (CBM) in 1 proteins

GH3
  GQ61_04725 [ARN84718.1]
GHnc
  GQ61_03815 [ARN84583.1]
GT2
  GQ61_03635 [ARN84554.1]
  GQ61_06830 [ARN85049.1]
GT4
  GQ61_04130 [ARN84629.1]
  GQ61_07220 [ARN85113.1]
  GQ61_01625 [ARN84250.1]
  GQ61_01630 [ARN84251.1]
GT9
  GQ61_09225 [ARN85438.1]
  GQ61_07215 [ARN85112.1]
GT19
  GQ61_01300 [ARN84199.1]
GT30
  GQ61_03275 [ARN84505.1]
GT83
  GQ61_04735 [ARN84720.1]
GT119
  GQ61_07095 [ARN85094.1]
  GQ61_08990 [ARN85399.1]
GT121
  GQ61_06695 [ARN85031.1]
CBM50
  GQ61_04540 [ARN84694.1]